L-isoleucine biosynthesis in Faecalicatena contorta

Class: Amino-acid biosynthesis. Proteins placed by automatic annotation (unreviewed entries).

Sub-pathway: 2-oxobutanoate from L-threonine
Step 1 of 1: threonine ammonia-lyase (EC 4.3.1.19). Genes: SAMN05216529_101135 (A0A316A3Z7)
  L-threonine = 2-oxobutanoate + NH4(+) [RHEA:22108]

Sub-pathway: L-isoleucine from 2-oxobutanoate
Step 1 of 4: acetolactate synthase (EC 2.2.1.6). Genes: SAMN05216529_102482 (A0A316A194), SAMN05216529_101247 (A0A316A4B9), SAMN05216529_101593 (A0A316A5D2), SAMN05216529_102483 (A0A316ANQ9)
  2 pyruvate + H(+) = (2S)-2-acetolactate + CO2 [RHEA:25249]
Step 2 of 4: ketol-acid reductoisomerase (NADP(+)) (EC 1.1.1.86); ketol-acid reductoisomerase [NAD(P)(+)] (EC 1.1.1.383). Genes: ilvC (SAMN05216529_101248, A0A316A3I9)
  (2R)-2,3-dihydroxy-3-methylbutanoate + NADP(+) = (2S)-2-acetolactate + NADPH + H(+) [RHEA:22068]
  (2R,3R)-2,3-dihydroxy-3-methylpentanoate + NADP(+) = (S)-2-ethyl-2-hydroxy-3-oxobutanoate + NADPH + H(+) [RHEA:13493]
Step 3 of 4: dihydroxy-acid dehydratase (EC 4.2.1.9). Genes: ilvD (SAMN05216529_101594, A0A316A4G3)
  (2R,3R)-2,3-dihydroxy-3-methylpentanoate = (S)-3-methyl-2-oxopentanoate + H2O [RHEA:27694]
  (2R)-2,3-dihydroxy-3-methylbutanoate = 3-methyl-2-oxobutanoate + H2O [RHEA:24809]
Step 4 of 4: branched-chain-amino-acid transaminase (EC 2.6.1.42). Genes: SAMN05216529_102484 (A0A316A362)
  L-valine + 2-oxoglutarate = 3-methyl-2-oxobutanoate + L-glutamate [RHEA:24813]
  L-leucine + 2-oxoglutarate = 4-methyl-2-oxopentanoate + L-glutamate [RHEA:18321]
  L-isoleucine + 2-oxoglutarate = (S)-3-methyl-2-oxopentanoate + L-glutamate [RHEA:24801]
